Organism: Danio rerio

Inferred computationally, by protein orthology, from the curated human pathway; names of forms and residue numbers follow that pathway's proteins.

Steps (the source gives no order):

1. PEX7 binds cargo proteins containing PTS2
Reaction: Cargo proteins containing PTS2 + PEX7 → PEX7:Cargo proteins
Takes place in: cytosol
Where:
  Cargo proteins containing PTS2 = any of ACAA1(1-424), AGPS(1-658) (agps), PHYH(1-338)
  PEX7:Cargo proteins = complex of Cargo proteins containing PTS2, PEX7
Evidence (PubMed): 11781871, 25538232, 9090382, 9090381, 11931631, 9090383, 22057399, 10673331

2. PEX2:PEX10:PEX12 monoubiquitinates PEX5L at cysteine-11
Reaction: PEX2:PEX10:PEX12:PEX5L:Ub:UBE2D1,2,3:PEX7:PEX13:PEX14 [peroxisomal membrane] → UBE2D1,2,3 [cytosol] + PEX2:PEX10:PEX12:Ub:PEX5L:PEX7:PEX13:PEX14 [peroxisomal membrane]
Enzyme or catalyst: PEX2:PEX10:PEX12:PEX5L:Ub:UBE2D1,2,3:PEX7:PEX13:PEX14 [peroxisomal membrane], ubiquitin protein ligase activity (EC 2.3.2.-)
Where:
  PEX2:PEX10:PEX12:PEX5L:Ub:UBE2D1,2,3:PEX7:PEX13:PEX14 = complex of Ub:UBE2D1,2,3, PEX5L:PEX7:PEX13:PEX14:PEX2:PEX10:PEX12
  Ub:UBE2D1,2,3 = complex of ubiquitin, Ub-C85-UBE2D1,2,3
  ubiquitin = any of RPS27A(1-76), ubc(1-76), UBB(1-76) (uba52), UBB(77-152) (uba52), UBB(153-228) (uba52), ubb(1-76)
  Ub-C85-UBE2D1,2,3 = any of ube2d1b {S-(glycyl)-L-cysteine (Cys-Gly) at 85}, Ub-C85-UBE2D2
  Ub-C85-UBE2D2: with S-(glycyl)-L-cysteine (Cys-Gly) at 85
  PEX5L:PEX7:PEX13:PEX14:PEX2:PEX10:PEX12 = complex of PEX13:PEX14, Ghost homologue of PEX5 isoform L, PEX2:PEX10:PEX12, PEX7
  PEX13:PEX14 = complex of PEX14, PEX13
  PEX2:PEX10:PEX12 = complex of Ghost homologue of PEX2, PEX12, PEX10
  UBE2D1,2,3 = any of ube2d1b, UBE2D2
  PEX2:PEX10:PEX12:Ub:PEX5L:PEX7:PEX13:PEX14 = complex of PEX13:PEX14, Ub:PEX5L, PEX2:PEX10:PEX12, PEX7
  Ub:PEX5L = complex of ubiquitin, Ghost homologue of Ub-C11-PEX5L
Evidence (PubMed): 26086376, 19208625, 24865970, 21554508, 8991089, 18359941, 27597759, 26344566

Participating genes (sub-pathways included) (15): A0A0N4SUD2, A0A2R8QMZ2, acaa1, agps, pex10, pex12, pex13, pex7, phyh, rps27a, tysnd1, uba52, ubc, ube2d1b, ube2d2

These steps make up the pathway: Peroxisomal protein import
Reactome R-DRE-9033241

Parent pathway: Protein localization
Child pathways:
- TYSND1 cleaves peroxisomal proteins

Evidence (PubMed): 26851075, 2654139, 9653144, 21464226, 22371489, 25177298, 8858165, 25854684, 12885776, 28787099, 16007078, 10767286, 1680677, 17028012, 17726030, 24865970, 27284042, 9090381, 21980954, 26367801, 26138649, 29321502, 7719337, 27977397, 26497277, 7579687, 26611709, 26220973, 23798008, 9668159, 3693402, 26450166, 21976670, 27941306, 22617146, 22747494, 20154681, 11397814, 24508507, 26408939